Selenocompound metabolism - Amycolatopsis mongoliensis
KEGG pathway amog00450
Organism: Amycolatopsis mongoliensis (Prokaryotes > Bacteria > Actinomycetota > Amycolatopsis)
Projected from a reference pathway through KEGG orthologs, so not all of it need apply to this organism.
Class: Metabolism > Metabolism of other amino acids

Reactions
- L-Selenocysteine => L-Alanine + Hydrogen selenide. L-Selenocysteine + Reduced acceptor <=> Hydrogen selenide + L-Alanine + Acceptor (R03599, EC 4.4.1.16). Catalysed by cysteine desulfurase / selenocysteine lyase: QRX60_00070, QRX60_28055.
- Hydrogen selenide => Selenophosphoric acid. ATP + Hydrogen selenide + H2O <=> AMP + Selenophosphoric acid + Orthophosphate (R03595, EC 2.7.9.3). Catalysed by selenide, water dikinase: selD (QRX60_39705).
- L-Seryl-tRNA(Sec) + Selenophosphoric acid => L-Selenocysteinyl-tRNA(Sec). L-Seryl-tRNA(Sec) + Selenophosphoric acid <=> L-Selenocysteinyl-tRNA(Sec) + Orthophosphate (R08219, EC 2.9.1.1). Catalysed by L-seryl-tRNA(Ser) seleniumtransferase: selA (QRX60_39695).
- Selenate => Adenylyl selenate. ATP + Selenate <=> Diphosphate + Adenylyl selenate (R04929, EC 2.7.7.4). Catalysed by bifunctional enzyme CysN/CysC: cysC (QRX60_28110); sulfate adenylyltransferase subunit 1: QRX60_50005; sulfate adenylyltransferase subunit 2: cysD (QRX60_28115), cysD (QRX60_50000).
- L-Selenocysteine => L-Selenocystathionine. O-Phosphorylhomoserine + L-Selenocysteine <=> L-Selenocystathionine + Orthophosphate (R04944, EC 2.5.1.48). Catalysed by cystathionine gamma-synthase: QRX60_11180, QRX60_18850.
- Selenohomocysteine => L-Selenomethionine. Selenohomocysteine + 5-Methyltetrahydropteroyltri-L-glutamate <=> L-Selenomethionine + Tetrahydropteroyltri-L-glutamate (R09365, EC 2.1.1.13, 2.1.1.14). Catalysed by 5-methyltetrahydrofolate--homocysteine methyltransferase: metH (QRX60_38610), metH (QRX60_40075); 5-methyltetrahydropteroyltriglutamate--homocysteine methyltransferase: metE (QRX60_28265).
- L-Selenomethionine => Methaneselenol. L-Selenomethionine + H2O <=> Methaneselenol + Ammonia + 2-Oxobutanoate (R04770, EC 4.4.1.11). Catalysed by methionine-gamma-lyase: QRX60_20790.
- L-Selenomethionine => Selenomethionyl-tRNA(Met). ATP + L-Selenomethionine + tRNA(Met) <=> AMP + Diphosphate + Selenomethionyl-tRNA(Met) (R04773, EC 6.1.1.10). Catalysed by methionyl-tRNA synthetase: QRX60_00665, metG (QRX60_18200).
- L-Selenocysteine => L-Selenocystathionine. O-Succinyl-L-homoserine + L-Selenocysteine <=> L-Selenocystathionine + Succinate (R04946, EC 2.5.1.48). Catalysed by cystathionine gamma-synthase: QRX60_11180, QRX60_18850.
- Selenite => Hydrogen selenide. Hydrogen selenide + 3 NADP+ + 3 H2O <=> Selenite + 3 NADPH + 5 H+ (R03596, EC 1.8.1.9). Catalysed by thioredoxin reductase (NADPH): QRX60_03430, trxB (QRX60_11610), QRX60_29065.
- Methylselenic acid => Methaneselenol. 2 NADPH + 2 H+ + Methylselenic acid <=> 2 NADP+ + 2 H2O + Methaneselenol (R09372, EC 1.8.1.9). Catalysed by thioredoxin reductase (NADPH): QRX60_03430, trxB, QRX60_29065.
